# OGLUM04G10880 targets (part 4 of 8)

Organism: Oryza glumaepatula
Source: PlantRegMap
Method: promoter scan with the factor's binding motif, no further support

Genes with the motif in their promoter, continued:
OGLUM03G39610, OGLUM03G39620, OGLUM03G39640, OGLUM03G39650, OGLUM03G39680, OGLUM03G39720, OGLUM03G39730, OGLUM03G39800, OGLUM03G39810, OGLUM03G39840, OGLUM03G39880, OGLUM03G39950, OGLUM03G39990, OGLUM03G40000, OGLUM03G40010, OGLUM03G40020, OGLUM03G40030, OGLUM03G40060, OGLUM03G40070, OGLUM03G40090, OGLUM03G40110, OGLUM03G40130, OGLUM03G40140, OGLUM03G40210, OGLUM03G40230,
OGLUM03G40240, OGLUM03G40260, OGLUM03G40300, OGLUM03G40310, OGLUM03G40330, OGLUM03G40420, OGLUM03G40470, OGLUM03G40480, OGLUM03G40490, OGLUM03G40500, OGLUM03G40510, OGLUM03G40540, OGLUM03G40550, OGLUM03G40580, OGLUM03G40620, OGLUM03G40650, OGLUM03G40680, OGLUM03G40700, OGLUM03G40730, OGLUM03G40750, OGLUM03G40770, OGLUM03G40790, OGLUM03G40800, OGLUM03G40830, OGLUM03G40850,
OGLUM03G40860, OGLUM03G40870, OGLUM03G40890, OGLUM03G40900, OGLUM03G40940, OGLUM03G40950, OGLUM03G40960, OGLUM03G40970, OGLUM03G40980, OGLUM03G40990, OGLUM03G41030, OGLUM03G41050, OGLUM03G41060, OGLUM03G41070, OGLUM03G41080, OGLUM03G41110, OGLUM03G41140, OGLUM03G41190, OGLUM03G41200, OGLUM03G41210, OGLUM03G41230, OGLUM03G41240, OGLUM03G41270, OGLUM03G41280, OGLUM03G41300,
OGLUM03G41350, OGLUM03G41380, OGLUM03G41390, OGLUM03G41430, OGLUM03G41450, OGLUM03G41460, OGLUM03G41470, OGLUM03G41490, OGLUM03G41510, OGLUM03G41540, OGLUM03G41550, OGLUM03G41560, OGLUM03G41570, OGLUM03G41590, OGLUM03G41600, OGLUM03G41610, OGLUM03G41620, OGLUM03G41630, OGLUM03G41640, OGLUM03G41690, OGLUM03G41730, OGLUM03G41750, OGLUM03G41770, OGLUM04G00040, OGLUM04G00090,
OGLUM04G00100, OGLUM04G00160, OGLUM04G00200, OGLUM04G00210, OGLUM04G00220, OGLUM04G00280, OGLUM04G00290, OGLUM04G00330, OGLUM04G00400, OGLUM04G00420, OGLUM04G00450, OGLUM04G00470, OGLUM04G00490, OGLUM04G00500, OGLUM04G00520, OGLUM04G00550, OGLUM04G00570, OGLUM04G00580, OGLUM04G00590, OGLUM04G00600, OGLUM04G00640, OGLUM04G00670, OGLUM04G00680, OGLUM04G00690, OGLUM04G00740,
OGLUM04G00750, OGLUM04G00760, OGLUM04G00770, OGLUM04G00790, OGLUM04G00800, OGLUM04G00840, OGLUM04G00850, OGLUM04G00860, OGLUM04G00870, OGLUM04G00890, OGLUM04G00900, OGLUM04G00930, OGLUM04G00990, OGLUM04G01060, OGLUM04G01100, OGLUM04G01180, OGLUM04G01190, OGLUM04G01240, OGLUM04G01320, OGLUM04G01340, OGLUM04G01370, OGLUM04G01380, OGLUM04G01500, OGLUM04G01560, OGLUM04G01580,
OGLUM04G01670, OGLUM04G01730, OGLUM04G01760, OGLUM04G01830, OGLUM04G01880, OGLUM04G01890, OGLUM04G01930, OGLUM04G01970, OGLUM04G02000, OGLUM04G02010, OGLUM04G02020, OGLUM04G02090, OGLUM04G02190, OGLUM04G02200, OGLUM04G02210, OGLUM04G02220, OGLUM04G02250, OGLUM04G02260, OGLUM04G02290, OGLUM04G02310, OGLUM04G02330, OGLUM04G02340, OGLUM04G02360, OGLUM04G02390, OGLUM04G02400,
OGLUM04G02420, OGLUM04G02430, OGLUM04G02520, OGLUM04G02570, OGLUM04G02610, OGLUM04G02620, OGLUM04G02640, OGLUM04G02670, OGLUM04G02690, OGLUM04G02780, OGLUM04G02800, OGLUM04G02810, OGLUM04G02850, OGLUM04G02870, OGLUM04G02910, OGLUM04G02930, OGLUM04G02980, OGLUM04G03000, OGLUM04G03080, OGLUM04G03110, OGLUM04G03140, OGLUM04G03230, OGLUM04G03270, OGLUM04G03290, OGLUM04G03350,
OGLUM04G03360, OGLUM04G03420, OGLUM04G03460, OGLUM04G03480, OGLUM04G03520, OGLUM04G03530, OGLUM04G03540, OGLUM04G03570, OGLUM04G03600, OGLUM04G03620, OGLUM04G03630, OGLUM04G03640, OGLUM04G03650, OGLUM04G03680, OGLUM04G03700, OGLUM04G03710, OGLUM04G03740, OGLUM04G03760, OGLUM04G03800, OGLUM04G03810, OGLUM04G03820, OGLUM04G03830, OGLUM04G03840, OGLUM04G03850, OGLUM04G03910,
OGLUM04G03940, OGLUM04G03950, OGLUM04G03960, OGLUM04G03970, OGLUM04G03990, OGLUM04G04010, OGLUM04G04040, OGLUM04G04050, OGLUM04G04070, OGLUM04G04100, OGLUM04G04140, OGLUM04G04210, OGLUM04G04230, OGLUM04G04240, OGLUM04G04250, OGLUM04G04270, OGLUM04G04280, OGLUM04G04330, OGLUM04G04370, OGLUM04G04380, OGLUM04G04430, OGLUM04G04450, OGLUM04G04480, OGLUM04G04490, OGLUM04G04500,
OGLUM04G04510, OGLUM04G04560, OGLUM04G04570, OGLUM04G04580, OGLUM04G04600, OGLUM04G04620, OGLUM04G04660, OGLUM04G04670, OGLUM04G04680, OGLUM04G04700, OGLUM04G04710, OGLUM04G04750, OGLUM04G04760, OGLUM04G04770, OGLUM04G04780, OGLUM04G04870, OGLUM04G04880, OGLUM04G04890, OGLUM04G04910, OGLUM04G04960, OGLUM04G04980, OGLUM04G04990, OGLUM04G05020, OGLUM04G05040, OGLUM04G05050,
OGLUM04G05080, OGLUM04G05090, OGLUM04G05120, OGLUM04G05130, OGLUM04G05180, OGLUM04G05190, OGLUM04G05200, OGLUM04G05210, OGLUM04G05220, OGLUM04G05230, OGLUM04G05260, OGLUM04G05310, OGLUM04G05320, OGLUM04G05340, OGLUM04G05350, OGLUM04G05390, OGLUM04G05430, OGLUM04G05440, OGLUM04G05450, OGLUM04G05480, OGLUM04G05540, OGLUM04G05570, OGLUM04G05590, OGLUM04G05600, OGLUM04G05610,
OGLUM04G05620, OGLUM04G05630, OGLUM04G05640, OGLUM04G05710, OGLUM04G05750, OGLUM04G05780, OGLUM04G05820, OGLUM04G05830, OGLUM04G05890, OGLUM04G05900, OGLUM04G05920, OGLUM04G05980, OGLUM04G05990, OGLUM04G06000, OGLUM04G06030, OGLUM04G06050, OGLUM04G06070, OGLUM04G06170, OGLUM04G06210, OGLUM04G06230, OGLUM04G06290, OGLUM04G06320, OGLUM04G06370, OGLUM04G06410, OGLUM04G06420,
OGLUM04G06480, OGLUM04G06500, OGLUM04G06510, OGLUM04G06520, OGLUM04G06580, OGLUM04G06610, OGLUM04G06640, OGLUM04G06670, OGLUM04G06680, OGLUM04G06730, OGLUM04G06740, OGLUM04G06770, OGLUM04G06780, OGLUM04G06790, OGLUM04G06800, OGLUM04G06830, OGLUM04G06840, OGLUM04G06860, OGLUM04G06880, OGLUM04G06890, OGLUM04G06900, OGLUM04G06910, OGLUM04G06920, OGLUM04G07020, OGLUM04G07030,
OGLUM04G07080, OGLUM04G07140, OGLUM04G07180, OGLUM04G07190, OGLUM04G07260, OGLUM04G07270, OGLUM04G07280, OGLUM04G07350, OGLUM04G07360, OGLUM04G07390, OGLUM04G07410, OGLUM04G07450, OGLUM04G07470, OGLUM04G07480, OGLUM04G07530, OGLUM04G07560, OGLUM04G07570, OGLUM04G07610, OGLUM04G07630, OGLUM04G07640, OGLUM04G07680, OGLUM04G07690, OGLUM04G07760, OGLUM04G07770, OGLUM04G07780,
OGLUM04G07800, OGLUM04G07810, OGLUM04G07830, OGLUM04G07850, OGLUM04G07900, OGLUM04G07930, OGLUM04G07960, OGLUM04G08000, OGLUM04G08050, OGLUM04G08060, OGLUM04G08070, OGLUM04G08100, OGLUM04G08140, OGLUM04G08150, OGLUM04G08210, OGLUM04G08250, OGLUM04G08280, OGLUM04G08300, OGLUM04G08310, OGLUM04G08370, OGLUM04G08380, OGLUM04G08430, OGLUM04G08440, OGLUM04G08460, OGLUM04G08480,
OGLUM04G08490, OGLUM04G08500, OGLUM04G08510, OGLUM04G08520, OGLUM04G08530, OGLUM04G08540, OGLUM04G08570, OGLUM04G08590, OGLUM04G08660, OGLUM04G08680, OGLUM04G08690, OGLUM04G08720, OGLUM04G08730, OGLUM04G08760, OGLUM04G08800, OGLUM04G08810, OGLUM04G08840, OGLUM04G08870, OGLUM04G09020, OGLUM04G09100, OGLUM04G09110, OGLUM04G09170, OGLUM04G09180, OGLUM04G09200, OGLUM04G09230,
OGLUM04G09240, OGLUM04G09270, OGLUM04G09310, OGLUM04G09320, OGLUM04G09330, OGLUM04G09350, OGLUM04G09380, OGLUM04G09390, OGLUM04G09420, OGLUM04G09520, OGLUM04G09600, OGLUM04G09610, OGLUM04G09630, OGLUM04G09640, OGLUM04G09680, OGLUM04G09690, OGLUM04G09710, OGLUM04G09740, OGLUM04G09760, OGLUM04G09780, OGLUM04G09810, OGLUM04G09890, OGLUM04G09900, OGLUM04G09920, OGLUM04G09960,
OGLUM04G10000, OGLUM04G10030, OGLUM04G10050, OGLUM04G10080, OGLUM04G10130, OGLUM04G10150, OGLUM04G10180, OGLUM04G10210, OGLUM04G10220, OGLUM04G10230, OGLUM04G10250, OGLUM04G10260, OGLUM04G10310, OGLUM04G10320, OGLUM04G10330, OGLUM04G10380, OGLUM04G10400, OGLUM04G10440, OGLUM04G10450, OGLUM04G10480, OGLUM04G10490, OGLUM04G10510, OGLUM04G10520, OGLUM04G10540, OGLUM04G10590,
OGLUM04G10610, OGLUM04G10700, OGLUM04G10710, OGLUM04G10720, OGLUM04G10760, OGLUM04G10820, OGLUM04G10880, OGLUM04G10900, OGLUM04G10920, OGLUM04G10930, OGLUM04G10950, OGLUM04G10970, OGLUM04G10990, OGLUM04G11050, OGLUM04G11080, OGLUM04G11110, OGLUM04G11160, OGLUM04G11170, OGLUM04G11200, OGLUM04G11210, OGLUM04G11220, OGLUM04G11230, OGLUM04G11240, OGLUM04G11270, OGLUM04G11290,
OGLUM04G11320, OGLUM04G11360, OGLUM04G11370, OGLUM04G11380, OGLUM04G11440, OGLUM04G11520, OGLUM04G11580, OGLUM04G11590, OGLUM04G11620, OGLUM04G11630, OGLUM04G11640, OGLUM04G11650, OGLUM04G11670, OGLUM04G11680, OGLUM04G11710, OGLUM04G11730, OGLUM04G11740, OGLUM04G11760, OGLUM04G11800, OGLUM04G11810, OGLUM04G11820, OGLUM04G11850, OGLUM04G11870, OGLUM04G11880, OGLUM04G11900,
OGLUM04G11910, OGLUM04G11940, OGLUM04G11980, OGLUM04G11990, OGLUM04G12010, OGLUM04G12030, OGLUM04G12060, OGLUM04G12090, OGLUM04G12100, OGLUM04G12150, OGLUM04G12160, OGLUM04G12170, OGLUM04G12180, OGLUM04G12200, OGLUM04G12220, OGLUM04G12240, OGLUM04G12260, OGLUM04G12270, OGLUM04G12290, OGLUM04G12300, OGLUM04G12320, OGLUM04G12340, OGLUM04G12350, OGLUM04G12410, OGLUM04G12430,
OGLUM04G12460, OGLUM04G12470, OGLUM04G12500, OGLUM04G12540, OGLUM04G12570, OGLUM04G12580, OGLUM04G12600, OGLUM04G12610, OGLUM04G12620, OGLUM04G12630, OGLUM04G12640, OGLUM04G12690, OGLUM04G12700, OGLUM04G12710, OGLUM04G12720, OGLUM04G12730, OGLUM04G12740, OGLUM04G12790, OGLUM04G12850, OGLUM04G12860, OGLUM04G12870, OGLUM04G12880, OGLUM04G12890, OGLUM04G12900, OGLUM04G12950,
OGLUM04G12960, OGLUM04G12970, OGLUM04G13000, OGLUM04G13020, OGLUM04G13030, OGLUM04G13050, OGLUM04G13070, OGLUM04G13080, OGLUM04G13100, OGLUM04G13110, OGLUM04G13120, OGLUM04G13140, OGLUM04G13160, OGLUM04G13180, OGLUM04G13190, OGLUM04G13200, OGLUM04G13230, OGLUM04G13250, OGLUM04G13260, OGLUM04G13270, OGLUM04G13310, OGLUM04G13340, OGLUM04G13350, OGLUM04G13360, OGLUM04G13370,
OGLUM04G13380, OGLUM04G13390, OGLUM04G13430, OGLUM04G13440, OGLUM04G13460, OGLUM04G13470, OGLUM04G13500, OGLUM04G13560, OGLUM04G13590, OGLUM04G13600, OGLUM04G13610, OGLUM04G13620, OGLUM04G13630, OGLUM04G13670, OGLUM04G13700, OGLUM04G13740, OGLUM04G13750, OGLUM04G13760, OGLUM04G13780, OGLUM04G13820, OGLUM04G13830, OGLUM04G13840, OGLUM04G13860, OGLUM04G13870, OGLUM04G13940,
OGLUM04G13950, OGLUM04G13970, OGLUM04G14000, OGLUM04G14070, OGLUM04G14090, OGLUM04G14100, OGLUM04G14120, OGLUM04G14150, OGLUM04G14160, OGLUM04G14180, OGLUM04G14230, OGLUM04G14240, OGLUM04G14300, OGLUM04G14320, OGLUM04G14350, OGLUM04G14380, OGLUM04G14400, OGLUM04G14410, OGLUM04G14450, OGLUM04G14470, OGLUM04G14500, OGLUM04G14520, OGLUM04G14540, OGLUM04G14550, OGLUM04G14560,
OGLUM04G14600, OGLUM04G14640, OGLUM04G14690, OGLUM04G14710, OGLUM04G14720, OGLUM04G14730, OGLUM04G14760, OGLUM04G14770, OGLUM04G14810, OGLUM04G14850, OGLUM04G14900, OGLUM04G14920, OGLUM04G14960, OGLUM04G14970, OGLUM04G14980, OGLUM04G15000, OGLUM04G15010, OGLUM04G15030, OGLUM04G15040, OGLUM04G15060, OGLUM04G15070, OGLUM04G15080, OGLUM04G15090, OGLUM04G15130, OGLUM04G15140,
OGLUM04G15150, OGLUM04G15160, OGLUM04G15190, OGLUM04G15230, OGLUM04G15280, OGLUM04G15290, OGLUM04G15310, OGLUM04G15340, OGLUM04G15350, OGLUM04G15370, OGLUM04G15410, OGLUM04G15450, OGLUM04G15500, OGLUM04G15510, OGLUM04G15520, OGLUM04G15530, OGLUM04G15550, OGLUM04G15570, OGLUM04G15580, OGLUM04G15590, OGLUM04G15620, OGLUM04G15700, OGLUM04G15710, OGLUM04G15740, OGLUM04G15800,
OGLUM04G15810, OGLUM04G15850, OGLUM04G15870, OGLUM04G15880, OGLUM04G15890, OGLUM04G15910, OGLUM04G15920, OGLUM04G16000, OGLUM04G16010, OGLUM04G16030, OGLUM04G16060, OGLUM04G16080, OGLUM04G16090, OGLUM04G16100, OGLUM04G16120, OGLUM04G16140, OGLUM04G16150, OGLUM04G16170, OGLUM04G16200, OGLUM04G16220, OGLUM04G16250, OGLUM04G16270, OGLUM04G16320, OGLUM04G16330, OGLUM04G16360,
OGLUM04G16390, OGLUM04G16400, OGLUM04G16440, OGLUM04G16450, OGLUM04G16460, OGLUM04G16470, OGLUM04G16540, OGLUM04G16550, OGLUM04G16580, OGLUM04G16610, OGLUM04G16640, OGLUM04G16710, OGLUM04G16720, OGLUM04G16740, OGLUM04G16750, OGLUM04G16760, OGLUM04G16770, OGLUM04G16780, OGLUM04G16810, OGLUM04G16820, OGLUM04G16830, OGLUM04G16850, OGLUM04G16870, OGLUM04G16880, OGLUM04G16890,
OGLUM04G16910, OGLUM04G16950, OGLUM04G16970, OGLUM04G17010, OGLUM04G17020, OGLUM04G17030, OGLUM04G17060, OGLUM04G17070, OGLUM04G17080, OGLUM04G17090, OGLUM04G17130, OGLUM04G17160, OGLUM04G17210, OGLUM04G17230, OGLUM04G17250, OGLUM04G17320, OGLUM04G17350, OGLUM04G17400, OGLUM04G17450, OGLUM04G17460, OGLUM04G17480, OGLUM04G17490, OGLUM04G17510, OGLUM04G17610, OGLUM04G17650,
OGLUM04G17660, OGLUM04G17680, OGLUM04G17700, OGLUM04G17720, OGLUM04G17790, OGLUM04G17810, OGLUM04G17820, OGLUM04G17860, OGLUM04G17870, OGLUM04G17900, OGLUM04G17910, OGLUM04G17930, OGLUM04G17940, OGLUM04G17970, OGLUM04G17990, OGLUM04G18030, OGLUM04G18040, OGLUM04G18050, OGLUM04G18070, OGLUM04G18100, OGLUM04G18120, OGLUM04G18130, OGLUM04G18150, OGLUM04G18170, OGLUM04G18220,
OGLUM04G18230, OGLUM04G18250, OGLUM04G18260, OGLUM04G18270, OGLUM04G18280, OGLUM04G18300, OGLUM04G18320, OGLUM04G18350, OGLUM04G18380, OGLUM04G18390, OGLUM04G18410, OGLUM04G18420, OGLUM04G18430, OGLUM04G18450, OGLUM04G18470, OGLUM04G18480, OGLUM04G18500, OGLUM04G18530, OGLUM04G18560, OGLUM04G18630, OGLUM04G18650, OGLUM04G18660, OGLUM04G18730, OGLUM04G18740, OGLUM04G18760,
OGLUM04G18820, OGLUM04G18860, OGLUM04G18870, OGLUM04G18890, OGLUM04G18900, OGLUM04G19040, OGLUM04G19070, OGLUM04G19080, OGLUM04G19090, OGLUM04G19110, OGLUM04G19210, OGLUM04G19220, OGLUM04G19270, OGLUM04G19300, OGLUM04G19310, OGLUM04G19320, OGLUM04G19330, OGLUM04G19340, OGLUM04G19380, OGLUM04G19400, OGLUM04G19450, OGLUM04G19470, OGLUM04G19540, OGLUM04G19570, OGLUM04G19600,
OGLUM04G19610, OGLUM04G19660, OGLUM04G19680, OGLUM04G19700, OGLUM04G19840, OGLUM04G19920, OGLUM04G19940, OGLUM04G20020, OGLUM04G20040, OGLUM04G20050, OGLUM04G20080, OGLUM04G20090, OGLUM04G20170, OGLUM04G20190, OGLUM04G20210, OGLUM04G20260, OGLUM04G20300, OGLUM04G20310, OGLUM04G20340, OGLUM04G20360, OGLUM04G20370, OGLUM04G20420, OGLUM04G20430, OGLUM04G20460, OGLUM04G20500,
OGLUM04G20520, OGLUM04G20550, OGLUM04G20590, OGLUM04G20600, OGLUM04G20630, OGLUM04G20660, OGLUM04G20670, OGLUM04G20710, OGLUM04G20720, OGLUM04G20750, OGLUM04G20790, OGLUM04G20800, OGLUM04G20810, OGLUM04G20830, OGLUM04G20870, OGLUM04G20890, OGLUM04G20900, OGLUM04G20930, OGLUM04G20940, OGLUM04G20950, OGLUM04G20960, OGLUM04G20970, OGLUM04G21000, OGLUM04G21070, OGLUM04G21080,
OGLUM04G21130, OGLUM04G21140, OGLUM04G21170, OGLUM04G21200, OGLUM04G21230, OGLUM04G21310, OGLUM04G21320, OGLUM04G21330, OGLUM04G21380, OGLUM04G21420, OGLUM04G21430, OGLUM04G21540, OGLUM04G21650, OGLUM04G21710, OGLUM04G21720, OGLUM04G21730, OGLUM04G21740, OGLUM04G21760, OGLUM04G21780, OGLUM04G21810, OGLUM04G21880, OGLUM04G21890, OGLUM04G21900, OGLUM04G21940, OGLUM04G21950,
OGLUM04G21970, OGLUM04G21980, OGLUM04G22000, OGLUM04G22010, OGLUM04G22080, OGLUM04G22120, OGLUM04G22240, OGLUM04G22250, OGLUM04G22290, OGLUM04G22360, OGLUM04G22380, OGLUM04G22410, OGLUM04G22420, OGLUM04G22430, OGLUM04G22450, OGLUM04G22460, OGLUM04G22490, OGLUM04G22500, OGLUM04G22550, OGLUM04G22580, OGLUM04G22590, OGLUM04G22610, OGLUM04G22630, OGLUM04G22640, OGLUM04G22720,
OGLUM04G22760, OGLUM04G22780, OGLUM04G22810, OGLUM04G22970, OGLUM04G22980, OGLUM04G22990, OGLUM04G23030, OGLUM04G23040, OGLUM04G23060, OGLUM04G23070, OGLUM04G23090, OGLUM04G23130, OGLUM04G23140, OGLUM04G23150, OGLUM04G23160, OGLUM04G23200, OGLUM04G23240, OGLUM04G23250, OGLUM04G23260, OGLUM04G23270, OGLUM04G23300, OGLUM04G23350, OGLUM04G23410, OGLUM04G23500, OGLUM04G23510,
OGLUM04G23520, OGLUM04G23600, OGLUM04G23610, OGLUM04G23620, OGLUM04G23630, OGLUM04G23650, OGLUM04G23670, OGLUM04G23680, OGLUM04G23710, OGLUM04G23720, OGLUM04G23740, OGLUM04G23750, OGLUM04G23830, OGLUM04G23890, OGLUM04G23920, OGLUM04G23950, OGLUM04G23960, OGLUM04G23970, OGLUM04G24000, OGLUM04G24020, OGLUM04G24100, OGLUM04G24140, OGLUM04G24150, OGLUM04G24160, OGLUM04G24210,
OGLUM04G24270, OGLUM04G24290, OGLUM04G24360, OGLUM04G24370, OGLUM04G24380, OGLUM04G24400, OGLUM04G24410, OGLUM04G24430, OGLUM04G24450, OGLUM04G24460, OGLUM04G24490, OGLUM04G24520, OGLUM04G24540, OGLUM04G24550, OGLUM04G24560, OGLUM04G24600, OGLUM04G24610, OGLUM04G24620, OGLUM04G24640, OGLUM04G24680, OGLUM04G24690, OGLUM04G24700, OGLUM04G24710, OGLUM04G24730, OGLUM04G24750,
OGLUM04G24760, OGLUM04G24780, OGLUM04G24810, OGLUM04G24840, OGLUM04G24920, OGLUM04G24950, OGLUM04G24960, OGLUM04G24990, OGLUM04G25000, OGLUM04G25010, OGLUM04G25170, OGLUM04G25180, OGLUM04G25200, OGLUM04G25220, OGLUM04G25250, OGLUM04G25260, OGLUM04G25310, OGLUM04G25360, OGLUM04G25380, OGLUM04G25410, OGLUM04G25420, OGLUM04G25440, OGLUM04G25450, OGLUM04G25470, OGLUM04G25590,
OGLUM04G25640, OGLUM04G25680, OGLUM04G25690, OGLUM04G25710, OGLUM04G25790, OGLUM04G25800, OGLUM04G25810, OGLUM04G25830, OGLUM04G25840, OGLUM04G25850, OGLUM04G25920, OGLUM04G25970, OGLUM04G25980, OGLUM04G26020, OGLUM04G26050, OGLUM04G26070, OGLUM04G26080, OGLUM04G26190, OGLUM04G26230, OGLUM04G26300, OGLUM04G26400, OGLUM04G26430, OGLUM04G26460, OGLUM04G26500, OGLUM04G26510,
OGLUM04G26520, OGLUM04G26570, OGLUM04G26580, OGLUM04G26590, OGLUM04G26610, OGLUM04G26650, OGLUM04G26670, OGLUM04G26700, OGLUM04G26730, OGLUM04G26740, OGLUM04G26810, OGLUM04G26840, OGLUM04G26870, OGLUM04G26880, OGLUM04G26890, OGLUM04G26920, OGLUM04G26960, OGLUM04G26970, OGLUM04G26990, OGLUM04G27010, OGLUM04G27040, OGLUM04G27050, OGLUM04G27120, OGLUM04G27130, OGLUM04G27160,
OGLUM04G27170, OGLUM04G27200, OGLUM04G27220, OGLUM04G27240, OGLUM04G27250, OGLUM04G27330, OGLUM04G27340, OGLUM04G27370, OGLUM04G27380, OGLUM04G27420, OGLUM04G27430, OGLUM04G27440, OGLUM04G27450, OGLUM04G27470, OGLUM04G27480, OGLUM04G27490, OGLUM04G27500, OGLUM04G27510, OGLUM04G27520, OGLUM04G27550, OGLUM04G27570, OGLUM04G27580, OGLUM04G27600, OGLUM04G27610, OGLUM04G27620,
OGLUM04G27630, OGLUM04G27710, OGLUM04G27720, OGLUM04G27730, OGLUM04G27770, OGLUM04G27800, OGLUM04G27810, OGLUM04G27840, OGLUM04G27910, OGLUM04G27930, OGLUM04G27950, OGLUM04G27980, OGLUM04G28000, OGLUM04G28010, OGLUM04G28020, OGLUM04G28060, OGLUM04G28080, OGLUM04G28090, OGLUM04G28130, OGLUM04G28140, OGLUM04G28150, OGLUM04G28160, OGLUM04G28180, OGLUM04G28230, OGLUM04G28260,
OGLUM04G28280, OGLUM04G28290, OGLUM04G28310, OGLUM04G28340, OGLUM04G28380, OGLUM04G28410, OGLUM04G28450, OGLUM04G28460, OGLUM04G28570, OGLUM04G28600, OGLUM04G28630, OGLUM04G28650, OGLUM04G28660, OGLUM04G28700, OGLUM04G28740, OGLUM04G28750, OGLUM04G28800, OGLUM04G28810, OGLUM04G28850, OGLUM04G28860, OGLUM04G28880, OGLUM04G28890, OGLUM04G28950, OGLUM04G28960, OGLUM04G28970,
OGLUM04G29020, OGLUM04G29030, OGLUM04G29040, OGLUM04G29060, OGLUM04G29090, OGLUM04G29120, OGLUM04G29130, OGLUM04G29160, OGLUM04G29180, OGLUM04G29220, OGLUM04G29230, OGLUM04G29240, OGLUM04G29250, OGLUM04G29260, OGLUM04G29270, OGLUM04G29290, OGLUM04G29300, OGLUM04G29330, OGLUM04G29350, OGLUM04G29390, OGLUM04G29400, OGLUM04G29410, OGLUM04G29440, OGLUM04G29460, OGLUM04G29480,
OGLUM04G29510, OGLUM04G29520, OGLUM04G29570, OGLUM04G29580, OGLUM04G29590, OGLUM04G29620, OGLUM04G29660, OGLUM04G29690, OGLUM04G29720, OGLUM04G29730, OGLUM04G29750, OGLUM04G29760, OGLUM04G29790, OGLUM04G29800, OGLUM04G29810, OGLUM04G29850, OGLUM04G29860, OGLUM04G29890, OGLUM04G29900, OGLUM04G29940, OGLUM04G29960, OGLUM04G29970, OGLUM04G29980, OGLUM04G29990, OGLUM04G30000,
OGLUM04G30020, OGLUM04G30080, OGLUM04G30090, OGLUM04G30110, OGLUM04G30120, OGLUM04G30130, OGLUM04G30190, OGLUM04G30200, OGLUM04G30210, OGLUM04G30220, OGLUM04G30230, OGLUM04G30240, OGLUM04G30250, OGLUM04G30270, OGLUM04G30280, OGLUM04G30290, OGLUM04G30300, OGLUM04G30320, OGLUM04G30350, OGLUM04G30420, OGLUM04G30470, OGLUM04G30510, OGLUM04G30530, OGLUM04G30550, OGLUM04G30570,
OGLUM04G30600, OGLUM04G30610, OGLUM04G30660, OGLUM04G30730, OGLUM04G30740, OGLUM04G30770, OGLUM04G30780, OGLUM04G30800, OGLUM04G30840, OGLUM04G30900, OGLUM05G00020, OGLUM05G00090, OGLUM05G00100, OGLUM05G00140, OGLUM05G00170, OGLUM05G00180, OGLUM05G00220, OGLUM05G00240, OGLUM05G00290, OGLUM05G00300, OGLUM05G00360, OGLUM05G00370, OGLUM05G00390, OGLUM05G00400, OGLUM05G00410,
OGLUM05G00420, OGLUM05G00430, OGLUM05G00450, OGLUM05G00490, OGLUM05G00500, OGLUM05G00680, OGLUM05G00690, OGLUM05G00700, OGLUM05G00720, OGLUM05G00730, OGLUM05G00740, OGLUM05G00750, OGLUM05G00760, OGLUM05G00830, OGLUM05G00860, OGLUM05G00880, OGLUM05G00910, OGLUM05G00920, OGLUM05G00940, OGLUM05G01000, OGLUM05G01010, OGLUM05G01020, OGLUM05G01030, OGLUM05G01070, OGLUM05G01080,
OGLUM05G01110, OGLUM05G01120, OGLUM05G01160, OGLUM05G01200, OGLUM05G01210, OGLUM05G01220, OGLUM05G01230, OGLUM05G01250, OGLUM05G01290, OGLUM05G01310, OGLUM05G01340, OGLUM05G01350, OGLUM05G01360, OGLUM05G01410, OGLUM05G01440, OGLUM05G01460, OGLUM05G01530, OGLUM05G01550, OGLUM05G01560, OGLUM05G01570, OGLUM05G01590, OGLUM05G01610, OGLUM05G01620, OGLUM05G01630, OGLUM05G01640,
OGLUM05G01650, OGLUM05G01690, OGLUM05G01700, OGLUM05G01730, OGLUM05G01820, OGLUM05G01830, OGLUM05G01850, OGLUM05G01860, OGLUM05G01880, OGLUM05G01900, OGLUM05G01910, OGLUM05G01940, OGLUM05G01950, OGLUM05G01980, OGLUM05G02000, OGLUM05G02020, OGLUM05G02040, OGLUM05G02060, OGLUM05G02080, OGLUM05G02100, OGLUM05G02120, OGLUM05G02130, OGLUM05G02160, OGLUM05G02210, OGLUM05G02220,
OGLUM05G02240, OGLUM05G02250, OGLUM05G02260, OGLUM05G02270, OGLUM05G02320, OGLUM05G02350, OGLUM05G02360, OGLUM05G02370, OGLUM05G02530, OGLUM05G02540, OGLUM05G02580, OGLUM05G02600, OGLUM05G02610, OGLUM05G02700, OGLUM05G02720, OGLUM05G02730, OGLUM05G02770, OGLUM05G02830, OGLUM05G02880, OGLUM05G02890, OGLUM05G02950, OGLUM05G02980, OGLUM05G02990, OGLUM05G03000, OGLUM05G03010,
OGLUM05G03020, OGLUM05G03030, OGLUM05G03050, OGLUM05G03070, OGLUM05G03080, OGLUM05G03110, OGLUM05G03120, OGLUM05G03130, OGLUM05G03140, OGLUM05G03150, OGLUM05G03160, OGLUM05G03180, OGLUM05G03200, OGLUM05G03220, OGLUM05G03230, OGLUM05G03240, OGLUM05G03250, OGLUM05G03260, OGLUM05G03270, OGLUM05G03290, OGLUM05G03300, OGLUM05G03330, OGLUM05G03380, OGLUM05G03400, OGLUM05G03410,
OGLUM05G03420, OGLUM05G03440, OGLUM05G03480, OGLUM05G03490, OGLUM05G03500, OGLUM05G03520, OGLUM05G03540, OGLUM05G03550, OGLUM05G03570, OGLUM05G03580, OGLUM05G03590, OGLUM05G03610, OGLUM05G03630, OGLUM05G03650, OGLUM05G03670, OGLUM05G03690, OGLUM05G03710, OGLUM05G03760, OGLUM05G03770, OGLUM05G03780, OGLUM05G03800, OGLUM05G03820, OGLUM05G03860, OGLUM05G03880, OGLUM05G03890,
OGLUM05G03900, OGLUM05G03920, OGLUM05G03930, OGLUM05G03970, OGLUM05G03980, OGLUM05G03990, OGLUM05G04010, OGLUM05G04020, OGLUM05G04040, OGLUM05G04070, OGLUM05G04090, OGLUM05G04130, OGLUM05G04170, OGLUM05G04190, OGLUM05G04210, OGLUM05G04270, OGLUM05G04280, OGLUM05G04300, OGLUM05G04310, OGLUM05G04320, OGLUM05G04330, OGLUM05G04410, OGLUM05G04450, OGLUM05G04460, OGLUM05G04490,
OGLUM05G04580, OGLUM05G04590, OGLUM05G04600, OGLUM05G04640, OGLUM05G04680, OGLUM05G04690, OGLUM05G04700, OGLUM05G04730, OGLUM05G04740, OGLUM05G04770, OGLUM05G04820, OGLUM05G04830, OGLUM05G04840, OGLUM05G04850, OGLUM05G04870, OGLUM05G04890, OGLUM05G04900, OGLUM05G04910, OGLUM05G04920, OGLUM05G04940, OGLUM05G04950, OGLUM05G04960, OGLUM05G04980, OGLUM05G05010, OGLUM05G05020,
OGLUM05G05050, OGLUM05G05060, OGLUM05G05110, OGLUM05G05140, OGLUM05G05150, OGLUM05G05190, OGLUM05G05200, OGLUM05G05210, OGLUM05G05220, OGLUM05G05240, OGLUM05G05250, OGLUM05G05290, OGLUM05G05300, OGLUM05G05310, OGLUM05G05330, OGLUM05G05350, OGLUM05G05360, OGLUM05G05370, OGLUM05G05420, OGLUM05G05430, OGLUM05G05450, OGLUM05G05480, OGLUM05G05510, OGLUM05G05530, OGLUM05G05550,
OGLUM05G05580, OGLUM05G05600, OGLUM05G05650, OGLUM05G05680, OGLUM05G05690, OGLUM05G05700, OGLUM05G05710, OGLUM05G05790, OGLUM05G05800, OGLUM05G05820, OGLUM05G05830, OGLUM05G05850, OGLUM05G05870, OGLUM05G05880, OGLUM05G05890, OGLUM05G05920, OGLUM05G05930, OGLUM05G05940, OGLUM05G05950, OGLUM05G05960, OGLUM05G05970, OGLUM05G06000, OGLUM05G06020, OGLUM05G06030, OGLUM05G06040,
OGLUM05G06050, OGLUM05G06070, OGLUM05G06080, OGLUM05G06090, OGLUM05G06100, OGLUM05G06130, OGLUM05G06140, OGLUM05G06160, OGLUM05G06220, OGLUM05G06230, OGLUM05G06240, OGLUM05G06250, OGLUM05G06260, OGLUM05G06270, OGLUM05G06290, OGLUM05G06300, OGLUM05G06320, OGLUM05G06340, OGLUM05G06350, OGLUM05G06360, OGLUM05G06370, OGLUM05G06380, OGLUM05G06390, OGLUM05G06490, OGLUM05G06530,
OGLUM05G06550, OGLUM05G06560, OGLUM05G06610, OGLUM05G06640, OGLUM05G06670, OGLUM05G06680, OGLUM05G06690, OGLUM05G06700, OGLUM05G06710, OGLUM05G06720, OGLUM05G06740, OGLUM05G06760, OGLUM05G06770, OGLUM05G06780, OGLUM05G06820, OGLUM05G06850, OGLUM05G06860, OGLUM05G06870, OGLUM05G06890, OGLUM05G06930, OGLUM05G06940, OGLUM05G06970, OGLUM05G07080, OGLUM05G07110, OGLUM05G07120,
OGLUM05G07130, OGLUM05G07150, OGLUM05G07160, OGLUM05G07170, OGLUM05G07190, OGLUM05G07200, OGLUM05G07220, OGLUM05G07230, OGLUM05G07250, OGLUM05G07270, OGLUM05G07280, OGLUM05G07320, OGLUM05G07360, OGLUM05G07370, OGLUM05G07390, OGLUM05G07400, OGLUM05G07450, OGLUM05G07530, OGLUM05G07550, OGLUM05G07630, OGLUM05G07640, OGLUM05G07680, OGLUM05G07720, OGLUM05G07730, OGLUM05G07740,
OGLUM05G07870, OGLUM05G07880, OGLUM05G07890, OGLUM05G07910, OGLUM05G07920, OGLUM05G07940, OGLUM05G07950, OGLUM05G07980, OGLUM05G07990, OGLUM05G08000, OGLUM05G08020, OGLUM05G08030, OGLUM05G08050, OGLUM05G08110, OGLUM05G08120, OGLUM05G08130, OGLUM05G08150, OGLUM05G08170, OGLUM05G08190, OGLUM05G08210, OGLUM05G08240, OGLUM05G08260, OGLUM05G08270, OGLUM05G08280, OGLUM05G08320,
OGLUM05G08330, OGLUM05G08380, OGLUM05G08390, OGLUM05G08420, OGLUM05G08470, OGLUM05G08480, OGLUM05G08490, OGLUM05G08500, OGLUM05G08510, OGLUM05G08520, OGLUM05G08530, OGLUM05G08620, OGLUM05G08640, OGLUM05G08650, OGLUM05G08700, OGLUM05G08710, OGLUM05G08740, OGLUM05G08750, OGLUM05G08810, OGLUM05G08830, OGLUM05G08870, OGLUM05G08880, OGLUM05G08900, OGLUM05G08930, OGLUM05G08940,
OGLUM05G08950, OGLUM05G08960, OGLUM05G08970, OGLUM05G09060, OGLUM05G09070, OGLUM05G09110, OGLUM05G09120, OGLUM05G09130, OGLUM05G09140, OGLUM05G09200, OGLUM05G09210, OGLUM05G09250, OGLUM05G09260, OGLUM05G09270, OGLUM05G09290, OGLUM05G09310, OGLUM05G09330, OGLUM05G09350, OGLUM05G09390, OGLUM05G09410, OGLUM05G09440, OGLUM05G09500, OGLUM05G09520, OGLUM05G09620, OGLUM05G09630,
OGLUM05G09650, OGLUM05G09660, OGLUM05G09730, OGLUM05G09780, OGLUM05G09820, OGLUM05G09830, OGLUM05G09860, OGLUM05G09870, OGLUM05G09880, OGLUM05G09920, OGLUM05G09970, OGLUM05G10000, OGLUM05G10020, OGLUM05G10030, OGLUM05G10050, OGLUM05G10070, OGLUM05G10100, OGLUM05G10210, OGLUM05G10250, OGLUM05G10280, OGLUM05G10300, OGLUM05G10320, OGLUM05G10350, OGLUM05G10380, OGLUM05G10390,
OGLUM05G10430, OGLUM05G10440, OGLUM05G10450, OGLUM05G10500, OGLUM05G10550, OGLUM05G10560, OGLUM05G10590, OGLUM05G10600, OGLUM05G10630, OGLUM05G10640, OGLUM05G10670, OGLUM05G10770, OGLUM05G10800, OGLUM05G10820, OGLUM05G10870, OGLUM05G10920, OGLUM05G10930, OGLUM05G10950, OGLUM05G10970, OGLUM05G11000, OGLUM05G11080, OGLUM05G11100, OGLUM05G11110, OGLUM05G11120, OGLUM05G11130,
OGLUM05G11170, OGLUM05G11240, OGLUM05G11270, OGLUM05G11280, OGLUM05G11300, OGLUM05G11320, OGLUM05G11410, OGLUM05G11430, OGLUM05G11450, OGLUM05G11460, OGLUM05G11530, OGLUM05G11560, OGLUM05G11590, OGLUM05G11650, OGLUM05G11660, OGLUM05G11670, OGLUM05G11680, OGLUM05G11770, OGLUM05G11780, OGLUM05G11790, OGLUM05G11800, OGLUM05G11810, OGLUM05G11830, OGLUM05G11860, OGLUM05G11870,
OGLUM05G11880, OGLUM05G11890, OGLUM05G11940, OGLUM05G12000, OGLUM05G12030, OGLUM05G12050, OGLUM05G12090, OGLUM05G12100, OGLUM05G12200, OGLUM05G12210, OGLUM05G12250, OGLUM05G12280, OGLUM05G12290, OGLUM05G12300, OGLUM05G12340, OGLUM05G12350, OGLUM05G12380, OGLUM05G12410, OGLUM05G12420, OGLUM05G12440, OGLUM05G12510, OGLUM05G12530, OGLUM05G12540, OGLUM05G12570, OGLUM05G12590,
OGLUM05G12600, OGLUM05G12610, OGLUM05G12640, OGLUM05G12650, OGLUM05G12680, OGLUM05G12750, OGLUM05G12760, OGLUM05G12780, OGLUM05G12920, OGLUM05G12930, OGLUM05G12950, OGLUM05G12990, OGLUM05G13040, OGLUM05G13110, OGLUM05G13150, OGLUM05G13200, OGLUM05G13250, OGLUM05G13280, OGLUM05G13300, OGLUM05G13370, OGLUM05G13410, OGLUM05G13440, OGLUM05G13470, OGLUM05G13480, OGLUM05G13550,
OGLUM05G13590, OGLUM05G13600, OGLUM05G13610, OGLUM05G13620, OGLUM05G13660, OGLUM05G13670, OGLUM05G13700, OGLUM05G13710, OGLUM05G13750, OGLUM05G13760, OGLUM05G13780, OGLUM05G13800, OGLUM05G13810, OGLUM05G13850, OGLUM05G13860, OGLUM05G13870, OGLUM05G13880, OGLUM05G13890, OGLUM05G13900, OGLUM05G13910, OGLUM05G13930, OGLUM05G13970, OGLUM05G13980, OGLUM05G13990, OGLUM05G14010,
OGLUM05G14030, OGLUM05G14080, OGLUM05G14100, OGLUM05G14120, OGLUM05G14130, OGLUM05G14140, OGLUM05G14150, OGLUM05G14160, OGLUM05G14170, OGLUM05G14180, OGLUM05G14240, OGLUM05G14260, OGLUM05G14270, OGLUM05G14280, OGLUM05G14290, OGLUM05G14320, OGLUM05G14330, OGLUM05G14340, OGLUM05G14350, OGLUM05G14360, OGLUM05G14380, OGLUM05G14410, OGLUM05G14440, OGLUM05G14460, OGLUM05G14470,
OGLUM05G14490, OGLUM05G14510, OGLUM05G14570, OGLUM05G14580, OGLUM05G14600, OGLUM05G14630, OGLUM05G14640, OGLUM05G14680, OGLUM05G14690, OGLUM05G14710, OGLUM05G14730, OGLUM05G14760, OGLUM05G14830, OGLUM05G14860, OGLUM05G14870, OGLUM05G14890, OGLUM05G14900, OGLUM05G14930, OGLUM05G14940, OGLUM05G14960, OGLUM05G14970, OGLUM05G14980, OGLUM05G15000, OGLUM05G15040, OGLUM05G15070,
OGLUM05G15080, OGLUM05G15100, OGLUM05G15120, OGLUM05G15140, OGLUM05G15210, OGLUM05G15230, OGLUM05G15270, OGLUM05G15310, OGLUM05G15320, OGLUM05G15350, OGLUM05G15400, OGLUM05G15420, OGLUM05G15430, OGLUM05G15440, OGLUM05G15480, OGLUM05G15500, OGLUM05G15550, OGLUM05G15590, OGLUM05G15600, OGLUM05G15630, OGLUM05G15670, OGLUM05G15690, OGLUM05G15700, OGLUM05G15720, OGLUM05G15730
